GDP-L-fucose biosynthesis via de novo pathway in Sparassis crispa

Class: Nucleotide-sugar biosynthesis. Proteins placed by automatic annotation (unreviewed entries).

Other members. Genes: SCP_0506630 (A0A401GN15), SCP_0706500 (A0A401GTF9), SCP_1402650 (A0A401H352)
